Enzyme classification > EC_1 oxidoreductases > EC_1.1 oxidoreductase acting on CH-OH group of donor
Vanilla planifolia, MapMan bin assignment (PLAZA 5.0)

Identifier: 50.1.1
Parent bin: Enzyme classification > EC_1 oxidoreductases

Genes assigned to this bin (53):
- HPP92_000254
- HPP92_012454
- HPP92_021743
- HPP92_018624
- HPP92_021063
- HPP92_026350
- HPP92_005781
- HPP92_017729
- HPP92_002421
- HPP92_001395
- HPP92_011069
- HPP92_018128
- HPP92_014339
- HPP92_002420
- HPP92_009971
- HPP92_012612
- HPP92_021458
- HPP92_023287
- HPP92_019230
- HPP92_005809
- HPP92_011621
- HPP92_000255
- HPP92_003583
- HPP92_016419
- HPP92_012611
- HPP92_026972
- HPP92_005202
- HPP92_022527
- HPP92_002939
- HPP92_018965
- HPP92_001935
- HPP92_005929
- HPP92_020534
- HPP92_012614
- HPP92_027100
- HPP92_028269
- HPP92_021747
- HPP92_026371
- HPP92_001358
- HPP92_025389
- HPP92_020525
- HPP92_015068
- HPP92_021439
- HPP92_011622
- HPP92_008470
- HPP92_020347
- HPP92_013201
- HPP92_023491
- HPP92_011487
- HPP92_005951
- HPP92_014332
- HPP92_000269
- HPP92_020180
